Pathway: Chloroalkane and chloroalkene degradation - Pararhodospirillum photometricum
KEGG pathway rpm00625
Organism: Pararhodospirillum photometricum (Prokaryotes > Bacteria > Alphaproteobacteria > Pararhodospirillum)
The steps and any description are KEGG's general ones. This genome's genes are matched to them by orthology.
Only part of this genome's gene assignments is listed here.
Class: Metabolism > Xenobiotics biodegradation and metabolism

## Reactions
trans-3-Chloro-2-propene-1-ol => trans-3-Chloroallyl aldehyde. trans-3-Chloro-2-propene-1-ol + NAD+ <=> trans-3-Chloroallyl aldehyde + NADH + H+ (R05233, EC 1.1.1.1). Catalysed by alcohol dehydrogenase: r-adh (RSPPHO_01356).
cis-3-Chloro-2-propene-1-ol => cis-3-Chloroallyl aldehyde. cis-3-Chloro-2-propene-1-ol + NAD+ <=> cis-3-Chloroallyl aldehyde + NADH + H+ (R05234, EC 1.1.1.1). Catalysed by alcohol dehydrogenase: r-adh.
Acetylene => Ethylene. Acetylene + Reduced ferredoxin + 2 H+ + ATP + H2O <=> Ethylene + Oxidized ferredoxin + ADP + Orthophosphate (R05496, EC 1.18.6.1). Catalysed by nitrogenase delta subunit: RSPPHO_00488; nitrogenase molybdenum-iron protein alpha chain: RSPPHO_00489, RSPPHO_02583, RSPPHO_03137; nitrogenase molybdenum-iron protein beta chain: RSPPHO_00487, RSPPHO_02582, RSPPHO_03136.
